Protein biosynthesis > organelle machinery > plastidial ribosome > large ribosomal subunit proteome > component psRPL10 or mtRPL10
Malus domestica, MapMan bin assignment (PLAZA 5.0)

Identifier: 17.7.2.1.8
Parent bin: Protein biosynthesis > organelle machinery > plastidial ribosome > large ribosomal subunit proteome

Genes assigned to this bin (3):
- MD05G1196100
- MD17G1117700
- MD10G1183400
